Carbohydrate-Binding Module family CBM94

CAZy family.
Activities in Family: N-Acetylglucosamine binding
Note: Created after Oka et al. 2022 [PMID=36106687] who demonstrated the N-Acetylglucosamine binding properties of the CBM94 module in two proteins of Homo sapiens and Bombyx mori. The CBM94 is the C-terminal domain of GnT-IV which is an N-acetylglucosaminyltransferase (GT54) involved in N-glycosylation. Modules of approx. 150 residues found at the C-terminus of the GT54 in eukaryotes. Involved in N-glycosylation by the binding of N-Acetylglucosamine.